Organism: Achromobacter dolens. Proteins placed by automatic annotation (unreviewed entries).

Member: enoyl-[acyl-carrier-protein] reductase (NADH) (EC 1.3.1.9). Genes: fabI_1 (LMG26841_02871, A0A6S7DV65), fabI_2 (LMG26841_04738, A0A6S7EHW2)
  a 2,3-saturated acyl-[ACP] + NAD(+) = a (2E)-enoyl-[ACP] + NADH + H(+) [RHEA:10240]
Member: enoyl-[acyl-carrier-protein] reductase (NADH) (EC 1.3.1.9); trans-2-enoyl-CoA reductase (NAD(+)) (EC 1.3.1.44). Genes: fabV (LMG26841_02429, A0A6S7CSU4)
  a 2,3-saturated acyl-[ACP] + NAD(+) = a (2E)-enoyl-[ACP] + NADH + H(+) [RHEA:10240]
  a 2,3-saturated acyl-CoA + NAD(+) = a (2E)-enoyl-CoA + NADH + H(+) [RHEA:18177]
Member: 3-oxoacyl-[acyl-carrier-protein] reductase (EC 1.1.1.100). Genes: fabG_11 (LMG26841_03154, A0A6S7D1Z5)
  a (3R)-hydroxyacyl-[ACP] + NADP(+) = a 3-oxoacyl-[ACP] + NADPH + H(+) [RHEA:17397]
Member: beta-ketoacyl-[acyl-carrier-protein] synthase I (EC 2.3.1.41); beta-ketoacyl-[acyl-carrier-protein] synthase II (EC 2.3.1.179). Genes: fabF (LMG26841_03156, A0A6S7D7B4)
  a fatty acyl-[ACP] + malonyl-[ACP] + H(+) = a 3-oxoacyl-[ACP] + holo-[ACP] + CO2 [RHEA:22836]
  (9Z)-hexadecenoyl-[ACP] + malonyl-[ACP] + H(+) = 3-oxo-(11Z)-octadecenoyl-[ACP] + holo-[ACP] + CO2 [RHEA:55040]
Other members. Genes: accB_1 (LMG26841_02152, A0A6S7CWA2), acpP (LMG26841_03155, A0A6S7D219), accB_2 (LMG26841_04623, A0A6S7EAX2)

Pathway: fatty acid biosynthesis (lipid metabolism) in Achromobacter dolens.
